UDP-alpha-D-xylose biosynthesis in Chitinophaga japonensis

Class: Nucleotide-sugar biosynthesis. Proteins placed by automatic annotation (unreviewed entries).

Other members. Genes: LX66_2082 (A0A562T402)
